Organism: Salinibaculum sp. KK48, genome GCF_030505615.1 (Euryarchaeota); 1 of 12 orthologous groups of one pathway present.

- TadB, Flp/Tad pilus assembly platform protein TadB (COG4965): QYL91_RS17825 (WP_302083367.1, 701 aa)
Not found in this genome: CpaA (COG4960), CpaB (COG3745), CpaC (COG4964), CpaE (COG4963), CpaF (COG4962), Flp (COG3847), RcpB (COG6008), TadC (COG2064), TadD (COG5010), TadE (COG4961), TadF (COG6007)

Pathway or system: Flp/Tad pili.
